Polar auxin transport

Organism: Oryza minuta
Source: Plant Reactome R-OMI-8858053; GO: auxin polar transport (GO:0009926)

Inferred computationally, by protein orthology, from the curated rice pathway; names of forms and residue numbers follow that pathway's proteins.

Part of: Auxin transport; Root gravitropism

Steps (the source gives no order; links and order are inferred where one step's product is used by another):

1. Auxin efflux transport (plasma membrane)
Reaction: IAA(-) [cytosol] -> IAA(-) [periplasmic space]
Catalyst: Homologues of PIN1d [plasma membrane], auxin efflux transmembrane transporter activity
Where:
  IAA(-) = indole-3-acetate
  Homologues of PIN1d = any of MiLcomp132557_c0_seq1, MiLcomp132557_c0_seq2
Next: step 2

2. Auxin influx transport (plasma membrane)
Reaction: IAA(-) [periplasmic space] -> IAA(-) [cytosol]
Catalyst: Homologues of YSL15 [plasma membrane], iron-nicotianamine transmembrane transporter activity
Where:
  Homologues of YSL15 = any of MiLcomp140618_c0_seq1, MiLcomp140302_c0_seq2, MiLcomp140302_c0_seq1
Next: step 1

Genes (5): MiLcomp132557_c0_seq1, MiLcomp132557_c0_seq2, MiLcomp140302_c0_seq1, MiLcomp140302_c0_seq2, MiLcomp140618_c0_seq1